AGORA2 Bacteroides uniformis ERR2230106: Transport, periplasmatic (part 2 of 2)
Organism: Bacteroides uniformis ERR2230106
258 reactions.

reaction | equation | compartment | EC | gene rule | PMID
GLYTYRtex: Glycyl-L-tyrosine diffusion extracellular to periplasm | Glycyl-L-tyrosine [extracellular space] <-> Glycyl-L-tyrosine [periplasm] | several | - | - | -
GLYTYRabcpp: Glycyl-L-tyrosine transport via ABC system, periplasmatic | ATP [cytosol] + Glycyl-L-tyrosine [periplasm] + H2O [cytosol] -> ADP [cytosol] + Glycyl-L-tyrosine [cytosol] + H+ [cytosol] + phosphate [cytosol] | several | - | - | -
GSNtex: Guanosine diffusion extracellular to periplasm | Guanosine [extracellular space] <-> Guanosine [periplasm] | several | - | - | -
GSNt2rpp: Guanosine Transport in via Proton Symport Reversible, periplasmatic | Guanosine [periplasm] + H+ [periplasm] <-> Guanosine [cytosol] + H+ [cytosol] | several | - | - | -
H2Otex: Water diffusion extracellular to periplasm | H2O [extracellular space] <-> H2O [periplasm] | several | - | - | -
H2Otpp: H2O Transport via Diffusion, periplasmatic | H2O [periplasm] <-> H2O [cytosol] | several | - | - | -
H2tdpp: hydrogen transport, periplasmatic | Hydrogen [cytosol] <-> Hydrogen [periplasm] | several | - | - | -
H2tex: Hydrogen diffusion extracellular to periplasm | Hydrogen [extracellular space] <-> Hydrogen [periplasm] | several | - | - | -
HG2abcpp: Mercury (Hg+2) ABC transporter, periplasmatic | ATP [cytosol] + H2O [cytosol] + Hg2+ [cytosol] -> ADP [cytosol] + H+ [cytosol] + Hg2+ [periplasm] + phosphate [cytosol] | several | - | - | -
HG2tex: Hg2+ diffusion extracellular to periplasm | Hg2+ [extracellular space] <-> Hg2+ [periplasm] | several | - | - | -
Htex: proton diffusion extracellular to periplasm | H+ [extracellular space] <-> H+ [periplasm] | several | - | - | -
ILE_Ltex: L-isoleucine diffusion extracellular to periplasm | L-isoleucine [extracellular space] <-> L-isoleucine [periplasm] | several | - | - | -
ILEabcpp: L-isoleucine transport via ABC system, periplasmatic | ATP [cytosol] + H2O [cytosol] + L-isoleucine [periplasm] -> ADP [cytosol] + H+ [cytosol] + L-isoleucine [cytosol] + phosphate [cytosol] | several | - | - | -
INDOLEtex: Indole diffusion extracellular to periplasm | Indole [extracellular space] <-> Indole [periplasm] | several | - | - | -
INDOLEt2rpp: Indole transport via proton symport, reversible, periplasmatic | H+ [periplasm] + Indole [periplasm] <-> H+ [cytosol] + Indole [cytosol] | several | - | - | -
INStex: Inosine diffusion extracellular to periplasm | Inosine [extracellular space] <-> Inosine [periplasm] | several | - | - | -
INSt2pp: Inosine Transport in via Proton Symport, Reversible, periplasmatic | H+ [periplasm] + Inosine [periplasm] <-> H+ [cytosol] + Inosine [cytosol] | several | - | - | -
INULINtex: Chicory inulin, 30 monosaccharide units (29 fru, 1 glc) on average diffusion extracellular to periplasm | Chicory inulin [extracellular space] <-> Chicory inulin [periplasm] | several | - | - | -
ISOBUTtex: Isobutyrate, 2-Methylpropanoate diffusion extracellular to periplasm | Isobutyrate, 2-Methylpropanoate [extracellular space] <-> Isobutyrate, 2-Methylpropanoate [periplasm] | several | - | - | -
ISOBUTt2rpp: Isobutyrate transport via proton symport, periplasmatic | H+ [periplasm] + Isobutyrate, 2-Methylpropanoate [periplasm] <-> H+ [cytosol] + Isobutyrate, 2-Methylpropanoate [cytosol] | several | - | - | -
ISOCAPRtex: Isocaproate diffusion extracellular to periplasm | Isocaproate [extracellular space] <-> Isocaproate [periplasm] | several | - | - | -
ISOCAPRt2rpp: Isocaproate transport via proton symport, periplasmatic | H+ [periplasm] + Isocaproate [periplasm] <-> H+ [cytosol] + Isocaproate [cytosol] | several | - | - | -
ISOVALtex: Isovalerate, 3-Methylbutanoate diffusion extracellular to periplasm | Isovalerate, 3-Methylbutanoate [extracellular space] <-> Isovalerate, 3-Methylbutanoate [periplasm] | several | - | - | -
ISOVALt2rpp: Isovalerate transport via proton symport, periplasmatic | H+ [periplasm] + Isovalerate, 3-Methylbutanoate [periplasm] <-> H+ [cytosol] + Isovalerate, 3-Methylbutanoate [cytosol] | several | - | - | -
KESTOPTtex: Kestopentaose (4 fru, 1 glc inulin-type fructo-oligosaccharide) diffusion extracellular to periplasm | Kestopentaose (4 fru, 1 glc inulin-type fructo-oligosaccharide) [extracellular space] <-> Kestopentaose (4 fru, 1 glc inulin-type fructo-oligosaccharide) [periplasm] | several | - | - | -
KESTOTTRtex: Kestotetraose (3 fru, 1 glc inulin-type fructo-oligosaccharide) diffusion extracellular to periplasm | Kestotetraose (3 fru, 1 glc inulin-type fructo-oligosaccharide) [extracellular space] <-> Kestotetraose (3 fru, 1 glc inulin-type fructo-oligosaccharide) [periplasm] | several | - | - | -
KESTOtex: Kestose (2 fru, 1 glc inulin-type fructo-oligosaccharide) diffusion extracellular to periplasm | Kestose (2 fru, 1 glc inulin-type fructo-oligosaccharide) [extracellular space] <-> Kestose (2 fru, 1 glc inulin-type fructo-oligosaccharide) [periplasm] | several | - | - | -
Ktex: potassium diffusion extracellular to periplasm | potassium [extracellular space] <-> potassium [periplasm] | several | - | - | -
Kt1rpp: potassium transport via uniport reversible (facilitated diffusion), periplasmatic | potassium [periplasm] <-> potassium [cytosol] | several | - | - | -
Kt3pp: potassium proton antiporter irreversible, periplasmatic | H+ [periplasm] + potassium [cytosol] -> H+ [cytosol] + potassium [periplasm] | several | - | - | -
LAC_Dtex: D-lactate diffusion extracellular to periplasm | D-lactate [extracellular space] <-> D-lactate [periplasm] | several | - | - | -
D_LACt2pp: D-Lactate Transport via Proton Symport, periplasmatic | H+ [periplasm] + D-lactate [periplasm] <-> H+ [cytosol] + D-lactate [cytosol] | several | - | - | -
LCTStex: Lactose diffusion extracellular to periplasm | Lactose [extracellular space] <-> Lactose [periplasm] | several | - | - | -
LCTSabcpp: lactose transport via ABC system (import), periplasmatic | ATP [cytosol] + H2O [cytosol] + Lactose [periplasm] -> ADP [cytosol] + H+ [cytosol] + Lactose [cytosol] + phosphate [cytosol] | several | - | - | -
LEU_Ltex: L-leucine diffusion extracellular to periplasm | L-leucine [extracellular space] <-> L-leucine [periplasm] | several | - | - | -
LEUabcpp: L-leucine transport via ABC system, periplasmatic | ATP [cytosol] + H2O [cytosol] + L-leucine [periplasm] -> ADP [cytosol] + H+ [cytosol] + L-leucine [cytosol] + phosphate [cytosol] | several | - | - | -
LEUt2rpp: L-leucine reversible transport via proton symport, periplasmatic | H+ [periplasm] + L-leucine [periplasm] <-> H+ [cytosol] + L-leucine [cytosol] | several | - | - | -
LICHNtex: Lichenin from Icelandic moss diffusion extracellular to periplasm | Lichenin from Icelandic moss [extracellular space] <-> Lichenin from Icelandic moss [periplasm] | several | - | - | -
LMN2tex: Laminaribiose diffusion extracellular to periplasm | Laminaribiose [extracellular space] <-> Laminaribiose [periplasm] | several | - | - | -
LMN30tex: laminarin (n=30 repeat units, beta -1,3 glc) diffusion extracellular to periplasm | laminarin (n=30 repeat units, beta -1,3 glc) [extracellular space] <-> laminarin (n=30 repeat units, beta -1,3 glc) [periplasm] | several | - | - | -
LYS_Ltex: L-lysine diffusion extracellular to periplasm | L-lysine [extracellular space] <-> L-lysine [periplasm] | several | - | - | -
LYSt3rpp: L-lysine transport out via proton antiport reversible, periplasmatic | H+ [periplasm] + L-lysine [cytosol] <-> H+ [cytosol] + L-lysine [periplasm] | several | - | - | -
MALTTRtex: maltotriose diffusion extracellular to periplasm | maltotriose [extracellular space] <-> maltotriose [periplasm] | several | - | - | -
MALTTRabcpp: Maltotriose transport via ABC system, periplasmatic | ATP [cytosol] + H2O [cytosol] + maltotriose [periplasm] -> ADP [cytosol] + H+ [cytosol] + maltotriose [cytosol] + phosphate [cytosol] | several | 3.6.3 | - | -
MALTtex: Maltose diffusion extracellular to periplasm | Maltose [extracellular space] <-> Maltose [periplasm] | several | - | - | -
MALTabcpp: maltose transport via ABC system, periplasmatic | ATP [cytosol] + H2O [cytosol] + Maltose [periplasm] -> ADP [cytosol] + H+ [cytosol] + Maltose [cytosol] + phosphate [cytosol] | several | 3.6.3.19 | - | -
MANTRtex: mannotriose (beta-1,4) diffusion extracellular to periplasm | mannotriose (beta-1,4) [extracellular space] <-> mannotriose (beta-1,4) [periplasm] | several | - | - | -
MANTRabcpp: mannotriose transport via ABC transporter, periplasmatic | ATP [cytosol] + H2O [cytosol] + mannotriose (beta-1,4) [periplasm] -> ADP [cytosol] + H+ [cytosol] + mannotriose (beta-1,4) [cytosol] + phosphate [cytosol] | several | - | - | -
MANtex: D-Mannose diffusion extracellular to periplasm | D-Mannose [extracellular space] <-> D-Mannose [periplasm] | several | - | - | -
MANabcpp: mannose transport via ABC transporter, periplasmatic | ATP [cytosol] + H2O [cytosol] + D-Mannose [periplasm] -> ADP [cytosol] + H+ [cytosol] + D-Mannose [cytosol] + phosphate [cytosol] | several | - | - | -
MELIBtex: Melibiose diffusion extracellular to periplasm | Melibiose [extracellular space] <-> Melibiose [periplasm] | several | - | - | -
MELIBabcpp: melibiose transport via ABC system (import), periplasmatic | ATP [cytosol] + H2O [cytosol] + Melibiose [periplasm] -> ADP [cytosol] + H+ [cytosol] + Melibiose [cytosol] + phosphate [cytosol] | several | - | - | -
MEOHtex: methanol diffusion extracellular to periplasm | methanol [extracellular space] <-> methanol [periplasm] | several | - | - | -
MEOHt2pp: Methanol Diffusion, periplasmatic | methanol [periplasm] <-> methanol [cytosol] | several | - | - | -
METALAtex: L-methionyl-L-alanine diffusion extracellular to periplasm | L-methionyl-L-alanine [extracellular space] <-> L-methionyl-L-alanine [periplasm] | several | - | - | -
METALAabcpp: L-methionyl-L-alanine transport via ABC system, periplasmatic | ATP [cytosol] + H2O [cytosol] + L-methionyl-L-alanine [periplasm] -> ADP [cytosol] + H+ [cytosol] + L-methionyl-L-alanine [cytosol] + phosphate [cytosol] | several | - | - | -
MG2tex: magnesium diffusion extracellular to periplasm | magnesium [extracellular space] <-> magnesium [periplasm] | several | - | - | -
MG2abcpp: magnesium transport via ABC system, periplasmatic | ATP [cytosol] + H2O [cytosol] + magnesium [periplasm] -> ADP [cytosol] + H+ [cytosol] + magnesium [cytosol] + phosphate [cytosol] | several | - | - | -
MN2tex: Mn2+ diffusion extracellular to periplasm | Mn2+ [extracellular space] <-> Mn2+ [periplasm] | several | - | - | -
MNt2pp: manganese transport in via proton symport, periplasmatic | H+ [periplasm] + Mn2+ [periplasm] -> H+ [cytosol] + Mn2+ [cytosol] | several | - | - | -
MQN7tex: Menaquinone 7 diffusion extracellular to periplasm | Menaquinone 7 [extracellular space] <-> Menaquinone 7 [periplasm] | several | - | - | -
MK7tepp: Menaquinone secretion (menaquinone 7), periplasmatic | Menaquinone 7 [periplasm] -> Menaquinone 7 [cytosol] | several | - | - | -
NA1tex: Sodium diffusion extracellular to periplasm | Sodium [extracellular space] <-> Sodium [periplasm] | several | - | - | -
NAt3_1pp: Sodium Proton Antiporter (H:Na Is 1:1), periplasmatic | H+ [periplasm] + Sodium [cytosol] <-> H+ [cytosol] + Sodium [periplasm] | several | - | - | -
NH4tbpp: Transport of Ammonium ion, periplasmatic | Ammonium [periplasm] <-> Ammonium [cytosol] | several | - | - | -
NH4tex: Ammonium diffusion extracellular to periplasm | Ammonium [extracellular space] <-> Ammonium [periplasm] | several | - | - | -
O2t5ipp: O2 transport in via diffusion, periplasmatic | O2 [periplasm] -> O2 [cytosol] | several | - | - | -
O2tex: O2 diffusion extracellular to periplasm | O2 [extracellular space] <-> O2 [periplasm] | several | - | - | -
PACtex: phenylacetate diffusion extracellular to periplasm | phenylacetate [extracellular space] <-> phenylacetate [periplasm] | several | - | - | -
PACt2rpp: phenylacetate transport in via proton symporter, periplasmatic | H+ [periplasm] + phenylacetate [periplasm] <-> H+ [cytosol] + phenylacetate [cytosol] | several | - | - | -
PBtex: Lead diffusion extracellular to periplasm | Lead [extracellular space] <-> Lead [periplasm] | several | - | - | -
PBtpp: Lead (Pb+2) ABC transporter, periplasmatic | ATP [cytosol] + H2O [cytosol] + Lead [cytosol] -> ADP [cytosol] + H+ [cytosol] + Lead [periplasm] + phosphate [cytosol] | several | - | - | -
PHEMEtex: Protoheme diffusion extracellular to periplasm | Protoheme [extracellular space] <-> Protoheme [periplasm] | several | - | - | -
HEMEtipp: Heme transport via ABC system, periplasmatic | ATP [cytosol] + H2O [cytosol] + Protoheme [periplasm] -> ADP [cytosol] + H+ [cytosol] + Protoheme [cytosol] + phosphate [cytosol] | several | - | - | -
PHE_Ltex: L-phenylalanine diffusion extracellular to periplasm | L-phenylalanine [extracellular space] <-> L-phenylalanine [periplasm] | several | - | - | -
PHEt2rpp: L-phenylalanine reversible transport via proton symport, periplasmatic | H+ [periplasm] + L-phenylalanine [periplasm] <-> H+ [cytosol] + L-phenylalanine [cytosol] | several | - | - | -
PIabcpp: phosphate transport via ABC system, periplasmatic | ATP [cytosol] + H2O [cytosol] + phosphate [periplasm] -> ADP [cytosol] + H+ [cytosol] + 2 phosphate [cytosol] | several | - | - | -
PIt6bipp: PIt6b irreversible, periplasmatic | H+ [periplasm] + phosphate [periplasm] -> H+ [cytosol] + phosphate [cytosol] | several | - | - | -
PIt7irpp: PIt7ir, periplasmatic | 3 Sodium [periplasm] + phosphate [periplasm] -> 3 Sodium [cytosol] + phosphate [cytosol] | several | - | - | -
PItex: hydrogenphosphate diffusion extracellular to periplasm | phosphate [extracellular space] <-> phosphate [periplasm] | several | - | - | -
PPAt2rpp: Propionate transport via proton symport reversible, periplasmatic | H+ [cytosol] + Propionate [cytosol] <-> H+ [periplasm] + Propionate [periplasm] | several | - | - | -
PPAtex: propionate diffusion extracellular to periplasm | Propionate [extracellular space] <-> Propionate [periplasm] | several | - | - | -
PPIt2epp: Diphosphate export via proton symport, periplasmatic | H+ [cytosol] + Diphosphate [cytosol] -> H+ [periplasm] + Diphosphate [periplasm] | several | - | - | -
PPItex: Diphosphate diffusion extracellular to periplasm | Diphosphate [extracellular space] <-> Diphosphate [periplasm] | several | - | - | -
PSICS_Dtex: D-Psicose diffusion extracellular to periplasm | D-Psicose [extracellular space] <-> D-Psicose [periplasm] | several | - | - | -
PSICSabcpp: D-Psicose transport via ABC system, periplasmatic | ATP [cytosol] + H2O [cytosol] + D-Psicose [periplasm] -> ADP [cytosol] + H+ [cytosol] + phosphate [cytosol] + D-Psicose [cytosol] | several | - | - | -
PTRCtex: Putrescine diffusion extracellular to periplasm | Putrescine [extracellular space] <-> Putrescine [periplasm] | several | - | - | -
PTRCabcpp: Putrescine-ABC transport, periplasmatic | ATP [cytosol] + H2O [cytosol] + Putrescine [periplasm] -> ADP [cytosol] + H+ [cytosol] + phosphate [cytosol] + Putrescine [cytosol] | several | 3.6.3.31 | - | -
PULLULAN1200tex: pullulan (n=1200 repeat units, alpha-1,4 and alph-1,6 bounds) diffusion extracellular to periplasm | pullulan (n=1200 repeat units, alpha-1,4 and alph-1,6 bounds) [extracellular space] <-> pullulan (n=1200 repeat units, alpha-1,4 and alph-1,6 bounds) [periplasm] | several | - | - | -
RAFFINtex: Raffinose diffusion extracellular to periplasm | Raffinose [extracellular space] <-> Raffinose [periplasm] | several | - | - | -
RAFFabcpp: raffinose transport via ABC system (import), periplasmatic | ATP [cytosol] + H2O [cytosol] + Raffinose [periplasm] -> ADP [cytosol] + H+ [cytosol] + phosphate [cytosol] + Raffinose [cytosol] | several | - | - | -
RIB_Dtex: D-ribose diffusion extracellular to periplasm | D-ribose [extracellular space] <-> D-ribose [periplasm] | several | - | - | -
RIBabcpp: D-ribose transport via ABC system, periplasmatic | ATP [cytosol] + H2O [cytosol] + D-ribose [periplasm] -> ADP [cytosol] + H+ [cytosol] + phosphate [cytosol] + D-ribose [cytosol] | several | 3.6.3.17 | - | -
RMNtex: L-Rhamnose diffusion extracellular to periplasm | L-Rhamnose [extracellular space] <-> L-Rhamnose [periplasm] | several | - | - | -
RMNt2pp: L-rhamnose transport via proton symport, periplasmatic | H+ [periplasm] + L-Rhamnose [periplasm] <-> H+ [cytosol] + L-Rhamnose [cytosol] | several | - | - | -
SER_Ltex: L-serine diffusion extracellular to periplasm | L-serine [extracellular space] <-> L-serine [periplasm] | several | - | - | -
SERt2rpp: L-serine reversible transport via proton symport, periplasmatic | H+ [periplasm] + L-serine [periplasm] <-> H+ [cytosol] + L-serine [cytosol] | several | - | - | -
SHEMEtex: Siroheme diffusion extracellular to periplasm | Siroheme [extracellular space] <-> Siroheme [periplasm] | several | - | - | -
SHEMEabcpp: Siroheme transport via ABC system, periplasmatic | ATP [cytosol] + H2O [cytosol] + Siroheme [periplasm] -> ADP [cytosol] + H+ [cytosol] + phosphate [cytosol] + Siroheme [cytosol] | several | - | - | -
SO4tex: sulfate diffusion extracellular to periplasm | sulfate [extracellular space] <-> sulfate [periplasm] | several | - | - | -
SO4t2pp: sulfate transport in via proton symport, periplasmatic | H+ [periplasm] + sulfate [periplasm] <-> H+ [cytosol] + sulfate [cytosol] | several | - | - | -
SPMDtex: Spermidine diffusion extracellular to periplasm | Spermidine [extracellular space] <-> Spermidine [periplasm] | several | - | - | -
SPMDabcpp: spermidine transport via ABC system, periplasmatic | ATP [cytosol] + H2O [cytosol] + Spermidine [periplasm] -> ADP [cytosol] + H+ [cytosol] + phosphate [cytosol] + Spermidine [cytosol] | several | 3.6.3.31 | - | -
STYStex: Stachyose diffusion extracellular to periplasm | Stachyose [extracellular space] <-> Stachyose [periplasm] | several | - | - | -
STYSabcpp: stachyose transport via ABC system (import), periplasmatic | ATP [cytosol] + H2O [cytosol] + Stachyose [periplasm] -> ADP [cytosol] + H+ [cytosol] + phosphate [cytosol] + Stachyose [cytosol] | several | - | - | -
SUCCtex: Succinate diffusion extracellular to periplasm | Succinate [extracellular space] <-> Succinate [periplasm] | several | - | - | -
SUCCt2rpp: succinate transport via proton symport, periplasmatic | H+ [periplasm] + Succinate [periplasm] <-> H+ [cytosol] + Succinate [cytosol] | several | - | - | -
SUCRtex: Sucrose diffusion extracellular to periplasm | Sucrose [extracellular space] <-> Sucrose [periplasm] | several | - | - | -
SUCRt2pp: sucrose transport in via proton symport, periplasmatic | H+ [periplasm] + Sucrose [periplasm] -> H+ [cytosol] + Sucrose [cytosol] | several | - | - | -
THR_Ltex: L-threonine diffusion extracellular to periplasm | L-threonine [extracellular space] <-> L-threonine [periplasm] | several | - | - | -
THRt2rpp: L-threonine reversible transport via proton symport, periplasmatic | H+ [periplasm] + L-threonine [periplasm] <-> H+ [cytosol] + L-threonine [cytosol] | several | - | - | -
THYMDtex: Thymidine diffusion extracellular to periplasm | Thymidine [extracellular space] <-> Thymidine [periplasm] | several | - | - | -
THMDt2rpp: Thymidine Transport in via Proton Symport Reversible, periplasmatic | H+ [periplasm] + Thymidine [periplasm] <-> H+ [cytosol] + Thymidine [cytosol] | several | - | - | -
TRP_Ltex: L-tryptophan diffusion extracellular to periplasm | L-tryptophan [extracellular space] <-> L-tryptophan [periplasm] | several | - | - | -
TRPt2rpp: L-tryptophan reversible transport via proton symport, periplasmatic | H+ [periplasm] + L-tryptophan [periplasm] <-> H+ [cytosol] + L-tryptophan [cytosol] | several | - | - | -
TTDCAtex: tetradecanoate (n-C14:0) diffusion extracellular to periplasm | tetradecanoate (n-C14:0) [extracellular space] <-> tetradecanoate (n-C14:0) [periplasm] | several | - | - | -
TTDCAt2pp: Tetradecanoate transport via proton symport, periplasmatic | H+ [periplasm] + tetradecanoate (n-C14:0) [periplasm] -> H+ [cytosol] + tetradecanoate (n-C14:0) [cytosol] | several | - | - | -
TYR_GGNtex: Tyr-194 of apo-glycogenin protein (primer for glycogen synthesis) diffusion extracellular to periplasm | Tyr-194 of apo-glycogenin protein (primer for glycogen synthesis) [extracellular space] <-> Tyr-194 of apo-glycogenin protein (primer for glycogen synthesis) [periplasm] | several | - | - | -
TYR_Ltex: L-tyrosine diffusion extracellular to periplasm | L-tyrosine [extracellular space] <-> L-tyrosine [periplasm] | several | - | - | -
TYRt2rpp: L-tyrosine reversible transport via proton symport, periplasmatic | H+ [periplasm] + L-tyrosine [periplasm] <-> H+ [cytosol] + L-tyrosine [cytosol] | several | - | - | -
URItex: Uridine diffusion extracellular to periplasm | Uridine [extracellular space] <-> Uridine [periplasm] | several | - | - | -
URIt2rpp: Uridine Transport in via Proton Symport Reversible, periplasmatic | H+ [periplasm] + Uridine [periplasm] <-> H+ [cytosol] + Uridine [cytosol] | several | - | - | -
VAL_Ltex: L-valine diffusion extracellular to periplasm | L-valine [extracellular space] <-> L-valine [periplasm] | several | - | - | -
VALabcpp: L-valine transport via ABC system, periplasmatic | ATP [cytosol] + H2O [cytosol] + L-valine [periplasm] -> ADP [cytosol] + H+ [cytosol] + phosphate [cytosol] + L-valine [cytosol] | several | - | - | -
VALt2rpp: L-valine reversible transport via proton symport, periplasmatic | H+ [periplasm] + L-valine [periplasm] <-> H+ [cytosol] + L-valine [cytosol] | several | - | - | -
XYLANtex: Oat spelt xylan, MW 79200 (DOI: 10.1002/masy.200551405) = 528 xyl_D diffusion extracellular to periplasm | Oat spelt xylan [extracellular space] <-> Oat spelt xylan [periplasm] | several | - | - | -
XYLUGLCtex: Xyluglucan, PMID:16663672, Fry SC 1989. 600 glc_D, 360 xyl_D, 108 gal, 60 fuc_L, 6 arab_L diffusion extracellular to periplasm | Xyloglucan [extracellular space] <-> Xyloglucan [periplasm] | several | - | - | -
XYL_Dtex: aldehydo-D-xylose diffusion extracellular to periplasm | aldehydo-D-xylose [extracellular space] <-> aldehydo-D-xylose [periplasm] | several | - | - | -
XYLabcpp: D-xylose transport via ABC system, periplasmatic | ATP [cytosol] + H2O [cytosol] + aldehydo-D-xylose [periplasm] -> ADP [cytosol] + H+ [cytosol] + phosphate [cytosol] + aldehydo-D-xylose [cytosol] | several | - | - | -
XYLtpp: D-Xylose Reversible Transport, periplasmatic | aldehydo-D-xylose [periplasm] <-> aldehydo-D-xylose [cytosol] | several | - | - | -
ZN2tex: Zinc diffusion extracellular to periplasm | Zinc [extracellular space] <-> Zinc [periplasm] | several | - | - | -
ZNabcpp: zinc transport via ABC system, periplasmatic | ATP [cytosol] + H2O [cytosol] + Zinc [periplasm] -> ADP [cytosol] + H+ [cytosol] + phosphate [cytosol] + Zinc [cytosol] | several | 3.6.3.5 | - | -